Reactions with no subsystem in Fragilariopsis cylindrus (part 7 of 8)
Subsystem of 16bestgem Fragilariopsis cylindrus, a genome-scale metabolic model of Fragilariopsis cylindrus. It holds 1087 reactions and 2720 genes.

- cyclic ADP-ribose + H2O => 1-(5-phospho-β-D-ribosyl)-AMP + 3 H+ in the cytosol. RXN-19504, encoded by FRACYDRAFT_160037.
- felinine + H2O => 3-methyl-3-sulfanylbutan-1-ol + pyruvate + ammonium in the cytosol. RXN-19547, encoded by (FRACYDRAFT_190993) or (FRACYDRAFT_195837) or (FRACYDRAFT_157973) or (FRACYDRAFT_226930 and FRACYDRAFT_192026 and FRACYDRAFT_259901) or (FRACYDRAFT_192026).
- S-(1-hydroxyhexan-3-yl)-L-cysteine + H2O => 3-sulfanylhexan-1-ol + pyruvate + ammonium in the cytosol. RXN-19550, encoded by (FRACYDRAFT_190993) or (FRACYDRAFT_195837) or (FRACYDRAFT_157973) or (FRACYDRAFT_192026) or (FRACYDRAFT_226930 and FRACYDRAFT_192026 and FRACYDRAFT_259901).
- S-(4-hydroxy-3-methylbutan-2-yl)-L-cysteine + H2O => 2-methyl-3-sulfanylbutan-1-ol + pyruvate + ammonium in the cytosol. RXN-19552, encoded by (FRACYDRAFT_190993) or (FRACYDRAFT_195837) or (FRACYDRAFT_157973) or (FRACYDRAFT_192026) or (FRACYDRAFT_226930 and FRACYDRAFT_192026 and FRACYDRAFT_259901).
- S-(5-hydroxypentan-3-yl)-L-cysteine + H2O => 3-sulfanylpentan-1-ol + pyruvate + ammonium in the cytosol. RXN-19554, encoded by (FRACYDRAFT_157973) or (FRACYDRAFT_190993) or (FRACYDRAFT_195837) or (FRACYDRAFT_192026) or (FRACYDRAFT_226930 and FRACYDRAFT_192026 and FRACYDRAFT_259901).
- S-(4-hydroxy-2-methylpentan-2-yl)-L-cysteine + H2O => 4-methyl-4-sulfanylpentan-2-ol + ammonium + pyruvate in the cytosol. RXN-19556, encoded by (FRACYDRAFT_157973) or (FRACYDRAFT_190993) or (FRACYDRAFT_226930 and FRACYDRAFT_192026 and FRACYDRAFT_259901) or (FRACYDRAFT_195837) or (FRACYDRAFT_192026).
- S-(4-oxo-2-methylpentan-2-yl)-L-cysteine + H2O => pyruvate + ammonium + 4-methyl-4-sulfanylpentan-2-one in the cytosol. RXN-19558, encoded by (FRACYDRAFT_157973) or (FRACYDRAFT_190993) or (FRACYDRAFT_226930 and FRACYDRAFT_192026 and FRACYDRAFT_259901) or (FRACYDRAFT_195837) or (FRACYDRAFT_192026).
- S-benzyl-L-cysteine + H2O => benzyl thiol + pyruvate + ammonium in the cytosol. RXN-19560, encoded by (FRACYDRAFT_190993) or (FRACYDRAFT_195837) or (FRACYDRAFT_157973) or (FRACYDRAFT_226930 and FRACYDRAFT_192026 and FRACYDRAFT_259901) or (FRACYDRAFT_192026).
- S-ethyl-L-cysteine + H2O => ethanethiol + pyruvate + ammonium in the cytosol. RXN-19562, encoded by (FRACYDRAFT_190993) or (FRACYDRAFT_195837) or (FRACYDRAFT_157973) or (FRACYDRAFT_226930 and FRACYDRAFT_192026 and FRACYDRAFT_259901) or (FRACYDRAFT_192026).
- S-fenclorimyl-L-cysteine + H2O => 6-chloro-2-phenyl-4-sulfanylpyrimidine + pyruvate + ammonium in the cytosol. RXN-19583, encoded by (FRACYDRAFT_190993) or (FRACYDRAFT_195837) or (FRACYDRAFT_157973) or (FRACYDRAFT_192026) or (FRACYDRAFT_226930 and FRACYDRAFT_192026 and FRACYDRAFT_259901).
- 2,2-dichloroacetate + H2O => glyoxylate + 2 chloride + 2 H+ in the cytosol. glutathione S-transferase, encoded by (FRACYDRAFT_196320) or (FRACYDRAFT_172321) or (FRACYDRAFT_168302 and FRACYDRAFT_155497 and FRACYDRAFT_165441 and FRACYDRAFT_165458) or (FRACYDRAFT_254343 and FRACYDRAFT_248060) or (FRACYDRAFT_229124) or (FRACYDRAFT_144916) or (FRACYDRAFT_166712) or (FRACYDRAFT_161385) or (FRACYDRAFT_184106) or (FRACYDRAFT_197737) or (FRACYDRAFT_229440) or (FRACYDRAFT_260823) or (FRACYDRAFT_155065) or (FRACYDRAFT_232390) or (FRACYDRAFT_235144) or (FRACYDRAFT_267582) or (FRACYDRAFT_239520) or (FRACYDRAFT_180972) or (FRACYDRAFT_234941) or (FRACYDRAFT_269739) or (FRACYDRAFT_236821 and FRACYDRAFT_144916) or (FRACYDRAFT_263339) or (FRACYDRAFT_268110 and FRACYDRAFT_231912) or (FRACYDRAFT_164287) or (FRACYDRAFT_235144 and FRACYDRAFT_251055) or (FRACYDRAFT_232079) or (FRACYDRAFT_139543) or (FRACYDRAFT_182589 and FRACYDRAFT_209914) or (FRACYDRAFT_231912) or (FRACYDRAFT_224330 and FRACYDRAFT_139543) or (FRACYDRAFT_265664 and FRACYDRAFT_268729) or (FRACYDRAFT_193607) or (FRACYDRAFT_277793) or (FRACYDRAFT_197737 and FRACYDRAFT_235144 and FRACYDRAFT_251055) or (FRACYDRAFT_267813 and FRACYDRAFT_155065) or (FRACYDRAFT_251055) or (FRACYDRAFT_188657 and FRACYDRAFT_270991) or (FRACYDRAFT_182231) or (FRACYDRAFT_232079 and FRACYDRAFT_239520 and FRACYDRAFT_193607 and FRACYDRAFT_234941) or (FRACYDRAFT_143716 and FRACYDRAFT_192656 and FRACYDRAFT_270628 and FRACYDRAFT_144575) or (FRACYDRAFT_220606).
- a glycyl-[tRNAAla] + H2O => glycine + a tRNAAla + H+ in the cytosol. RXN-19726, encoded by FRACYDRAFT_232999.
- a D-tyrosyl-[tRNATyr] + H2O => D-tyrosine + a tRNATyr + H+ in the cytosol. RXN-19727, encoded by FRACYDRAFT_232999.
- a D-aspartyl-[tRNAasp] + H2O => D-aspartate + tRNAasp + H+ in the cytosol. RXN-19728, encoded by FRACYDRAFT_232999.
- dioxygen + H2O + D-aspartate => ammonium + hydrogen peroxide + oxaloacetate in the cytosol. D-Aspartate:oxygen oxidoreductase (deaminating), encoded by FRACYDRAFT_206086.
- a D-tryptophanyl-[tRNATrp] + H2O => H+ + D-tryptophan + a tRNATrp in the cytosol. RXN-19729, encoded by FRACYDRAFT_232999.
- (S)-malate + NAD+ => pyruvate + CO2 + NADH in the cytosol. (S)-Malate:NADP+ oxidoreductase(oxaloacetate-decarboxylating), encoded by FRACYDRAFT_277202.
- an α(1,5)-L-arabinan with α(1,2) and α(1,3) branching + H2O => an α(1,5)-L-arabinan with α(1,3) branching + α-L-arabinofuranose in the cytosol. RXN-19758, encoded by (FRACYDRAFT_268053) or (FRACYDRAFT_235441) or (FRACYDRAFT_235573 and FRACYDRAFT_235441).
- an α(1,5)-L-arabinan with α(1,3) branching + H2O => an α(1,5)-L-arabinan + α-L-arabinofuranose in the cytosol. RXN-19757, encoded by (FRACYDRAFT_235441) or (FRACYDRAFT_235573 and FRACYDRAFT_235441) or (FRACYDRAFT_268053).
- p-nitrophenyl-β-D-galactoside + H2O => 4-nitrophenol + Galactose + H+ in the cytosol. RXN-19765, encoded by (FRACYDRAFT_236303) or (FRACYDRAFT_209655) or (FRACYDRAFT_270678) or (FRACYDRAFT_291579).
- p-nitrophenyl-α-L-arabinofuranoside + H2O => 4-nitrophenol + α-L-arabinofuranose + H+ in the cytosol. RXN-19769, encoded by (FRACYDRAFT_268053) or (FRACYDRAFT_235441) or (FRACYDRAFT_235573 and FRACYDRAFT_235441).
- S-adenosyl-L-methionine + (S)-norlaudanosoline => S-adenosyl-L-homocysteine + (S)-6-O-methylnorlaudanosoline + H+ in the cytosol. RXN-19907, encoded by FRACYDRAFT_269725.
- ATP + D-sedoheptulose => ADP + D-sedoheptulose 1-phosphate + H+ in the cytosol. putative fructokinase, encoded by (FRACYDRAFT_241978) or (FRACYDRAFT_193936 and FRACYDRAFT_234964) or (FRACYDRAFT_159706).
- L-dithiothreitol + vitamin K 2,3-epoxide => oxidized dithiothreitol + 2-hydroxy-2-methyl-3-phytyl-2,3-dihydronaphthoquinone in the cytosol. 2-hydroxy-2-methyl-3-phytyl-2,3-dihydronaphthoquinone:oxidized-, encoded by FRACYDRAFT_267199.
- a [peptide] with a C-terminal L-lysine + H2O => a peptide + L-lysine in the cytosol. RXN-19940, encoded by (FRACYDRAFT_235904) or (FRACYDRAFT_183986) or (FRACYDRAFT_264422) or (FRACYDRAFT_210750) or (FRACYDRAFT_196263) or (FRACYDRAFT_184211 and FRACYDRAFT_246062) or (FRACYDRAFT_180757 and FRACYDRAFT_234735 and FRACYDRAFT_264902 and FRACYDRAFT_251027).
- 2 geranylgeranyl diphosphate + a protein that ends with an XXCC sequence => 2 diphosphate + a geranylgeranylated protein that ends with a XXCC sequence in the cytosol. RXN-19995, encoded by (FRACYDRAFT_261647) or (FRACYDRAFT_238070) or (FRACYDRAFT_194538) or (FRACYDRAFT_159653) or (FRACYDRAFT_159540) or (FRACYDRAFT_260174).
- 2 geranylgeranyl diphosphate + a protein that ends with an XCXC sequence => a geranylgeranylated protein that ends with a XCXC sequence + 2 diphosphate in the cytosol. RXN-19996, encoded by (FRACYDRAFT_260174) or (FRACYDRAFT_159653) or (FRACYDRAFT_261647) or (FRACYDRAFT_238070) or (FRACYDRAFT_194538) or (FRACYDRAFT_159540).
- 2 geranylgeranyl diphosphate + a protein that ends with an CCXX sequence => a geranylgeranylated protein that ends with a CCXX sequence + 2 diphosphate in the cytosol. RXN-19997, encoded by (FRACYDRAFT_159540) or (FRACYDRAFT_260174) or (FRACYDRAFT_261647) or (FRACYDRAFT_238070) or (FRACYDRAFT_194538) or (FRACYDRAFT_159653).
- succinamate + H2O => succinate + ammonium in the cytosol. RXN-20069, encoded by (FRACYDRAFT_271202) or (FRACYDRAFT_178544) or (FRACYDRAFT_259866).
- a 3-oxoacyl-CoA + CoA => an acyl-CoA + acetyl-CoA in the cytosol. putative acetyl-CoA acyltransferase, encoded by (FRACYDRAFT_274265) or (FRACYDRAFT_207546) or (FRACYDRAFT_268162) or (FRACYDRAFT_207731) or (FRACYDRAFT_183437) or (FRACYDRAFT_242051).
- an N-hydroxy-arylamine + acetyl-CoA => an N-acetoxyarylamine + CoA in the cytosol. N-hydroxy-2-aminofluorene-O-acetyltransferase, encoded by FRACYDRAFT_264642.
- H2O + acetyl-CoA => H+ + acetate + CoA in the cytosol. Acetyl-CoA hydrolase, encoded by FRACYDRAFT_206292.
- an arylamine + acetyl-CoA => an N-acetylarylamine + CoA in the cytosol. 2-naphthylamine N-acetyltransferase, encoded by FRACYDRAFT_264642.
- acetyl-CoA + L-carnitine <=> CoA + O-acetyl-L-carnitine in the cytosol. carnitine acetyl transferase, encoded by (FRACYDRAFT_179105) or (FRACYDRAFT_156300).
- chloramphenicol + acetyl-CoA => chloramphenicol 3-acetate + CoA in the cytosol. Acetyl-CoA:chloramphenicol O3-acetyltransferase, encoded by FRACYDRAFT_184990.
- acetyl-CoA + an aliphatic α,ω-diamine => N-acetyl-diamine + CoA + H+ in the cytosol. acetyl-CoA:alkane-alpha,omega-diamine N-acetyltransferase, encoded by FRACYDRAFT_259769 and FRACYDRAFT_235814.
- acetyl-CoA + dihydrolipoamide => CoA + S-acetyldihydrolipoamide in the cytosol. acetyl-CoA:enzyme N6-(dihydrolipoyl)lysine S-acetyltransferase, encoded by (FRACYDRAFT_178096) or (FRACYDRAFT_267255) or (FRACYDRAFT_166615) or (FRACYDRAFT_180836) or (FRACYDRAFT_170993) or (FRACYDRAFT_238009) or (FRACYDRAFT_269253).
- acetyl-CoA + a β-D-galactoside => a 6-acetyl-β-D-galactoside + CoA in the cytosol. acetyl-CoA:beta-D-galactoside 6-acetyltransferase, encoded by FRACYDRAFT_184990.
- acetyl-CoA + a [histone]-L-lysine => a [histone]-N6-acetyl-L-lysine + CoA + H+ in the cytosol. histone acetyltransferase ELP3, encoded by (FRACYDRAFT_184437) or (FRACYDRAFT_181388) or (FRACYDRAFT_171138) or (FRACYDRAFT_173464) or (FRACYDRAFT_172955) or (FRACYDRAFT_163037) or (FRACYDRAFT_232112) or (FRACYDRAFT_183754) or (FRACYDRAFT_183976) or (FRACYDRAFT_208377) or (FRACYDRAFT_165389) or (FRACYDRAFT_249279) or (FRACYDRAFT_207494 and FRACYDRAFT_168758 and FRACYDRAFT_181388) or (FRACYDRAFT_197711) or (FRACYDRAFT_223323) or (FRACYDRAFT_206186) or (FRACYDRAFT_248363) or (FRACYDRAFT_182073) or (FRACYDRAFT_183258) or (FRACYDRAFT_263042 and FRACYDRAFT_201686) or (FRACYDRAFT_138305) or (FRACYDRAFT_273692) or (FRACYDRAFT_228366) or (FRACYDRAFT_207494 and FRACYDRAFT_168758) or (FRACYDRAFT_207248 and FRACYDRAFT_181953) or (FRACYDRAFT_168758) or (FRACYDRAFT_207494).
- a [histone]-N6-acetyl-L-lysine + H2O => a [histone]-L-lysine + acetate in the cytosol. HDAC, encoded by (FRACYDRAFT_155634) or (FRACYDRAFT_210048) or (FRACYDRAFT_160544) or (FRACYDRAFT_170265) or (FRACYDRAFT_223488) or (FRACYDRAFT_208020) or (FRACYDRAFT_188525) or (FRACYDRAFT_207968) or (FRACYDRAFT_267362) or (FRACYDRAFT_161016) or (FRACYDRAFT_206710) or (FRACYDRAFT_212160 and FRACYDRAFT_256414) or (FRACYDRAFT_161620) or (FRACYDRAFT_249643) or (FRACYDRAFT_250912) or (FRACYDRAFT_211372) or (FRACYDRAFT_140979) or (FRACYDRAFT_225537 and FRACYDRAFT_240589 and FRACYDRAFT_140979) or (FRACYDRAFT_160556) or (FRACYDRAFT_186822) or (FRACYDRAFT_225537 and FRACYDRAFT_240589).
- maltose + acetyl-CoA => 6-O-acetyl-α-D-glucopyranosyl-(1→4)-D-glucose + CoA in the cytosol. putative maltose O-acetyltransferase, encoded by FRACYDRAFT_184990.
- 3-amino-4-hydroxybenzoate + acetyl-CoA => 3-acetylamino-4-hydroxybenzoate + CoA in the cytosol. RXN-13870, encoded by FRACYDRAFT_264642.
- 3-amino-4-hydroxybenzaldehyde + acetyl-CoA => H+ + 3-acetylamino-4-hydroxybenzaldehyde + CoA in the cytosol. RXN-13871, encoded by FRACYDRAFT_264642.
- acetyl-CoA + an N-terminal-L-seryl-[histone H2A] => an N-terminal Nα-acetyl-L-seryl-[histone H2A] + CoA + H+ in the cytosol. RXN-17865, encoded by FRACYDRAFT_163037.
- acetyl-CoA + an N-terminal-L-seryl-[histone H4] => an N-terminal Nα-acetyl-L-seryl-[histone H4] + CoA + H+ in the cytosol. RXN-17866, encoded by FRACYDRAFT_163037.
- acetyl-CoA + an N-terminal L-methionyl-L-lysyl-[protein] => an N-terminal Nα-acetyl-L-methionyl-L-lysyl-[protein] + CoA + H+ in the cytosol. RXN-17867, encoded by (FRACYDRAFT_232112) or (FRACYDRAFT_238932).
- acetyl-CoA + an N-terminal-L-methionyl-L-valyl-[protein] => an N-terminal Nα-acetyl-L-methionyl-L-valyl-[protein] + CoA + H+ in the cytosol. RXN-17868, encoded by (FRACYDRAFT_232112) or (FRACYDRAFT_238932).
- acetyl-CoA + an N-terminal-L-methionyl-L-alanyl-[protein] => an N-terminal-Nα-acetyl-L-methionyl-L-alanyl-[protein] + CoA + H+ in the cytosol. RXN-17869, encoded by (FRACYDRAFT_232112) or (FRACYDRAFT_238932).
- acetyl-CoA + an N-terminal-L-methionyl-L-seryl-[protein] => CoA + H+ + an N-terminal Nα-acetyl-L-methionyl-L-seryl-[protein] in the cytosol. RXN-17870, encoded by (FRACYDRAFT_232112) or (FRACYDRAFT_238932).
- acetyl-CoA + an N-terminal-L-methionyl-L-threonyl-[protein] => an N-terminal Nα-acetyl-L-methionyl-L-threonyl-[protein] + CoA + H+ in the cytosol. RXN-17871, encoded by (FRACYDRAFT_232112) or (FRACYDRAFT_238932).
- acetyl-CoA + an N-terminal L-methionyl-[transmembrane protein] => an N-terminal Nα-acetyl-L-methionyl-[transmembrane protein] + CoA + H+ in the cytosol. RXN-17872, encoded by (FRACYDRAFT_187316) or (FRACYDRAFT_226363).
- felinine + acetyl-CoA => N-acetylfelinine + CoA + H+ in the cytosol. RXN-19733, encoded by FRACYDRAFT_269772.
- acetyl-CoA + spermidine => N8-acetylspermidine + H+ + CoA in the cytosol. spermidine N8-acetyltransferase, encoded by FRACYDRAFT_259769 and FRACYDRAFT_235814.
- an acyl-CoA + a 2-acylglycerol => a 1,2-diglyceride + CoA in the cytosol. 2-acylglycerol O-acyltransferase, encoded by (FRACYDRAFT_182857) or (FRACYDRAFT_232054) or (FRACYDRAFT_191238) or (FRACYDRAFT_181385) or (FRACYDRAFT_276226) or (FRACYDRAFT_254173) or (FRACYDRAFT_233574) or (FRACYDRAFT_182857 and FRACYDRAFT_250788).
- all-trans-retinol + an acyl-CoA <=> an all-trans-retinyl ester + CoA in the cytosol. acyl-CoA:retinol O-acyltransferase, encoded by (FRACYDRAFT_276226) or (FRACYDRAFT_232054).
- 2-oleoylglycerol + an acyl-CoA => a 1-acyl,2-oleoyl-sn-glycerol + CoA in the cytosol. RXN-19427, encoded by (FRACYDRAFT_191238) or (FRACYDRAFT_182857) or (FRACYDRAFT_232054) or (FRACYDRAFT_276226) or (FRACYDRAFT_233574) or (FRACYDRAFT_254173) or (FRACYDRAFT_181385) or (FRACYDRAFT_182857 and FRACYDRAFT_250788).
- an acyl-CoA + sphingosine => a sphingosine ceramide + CoA + H+ in the cytosol. RXN-20352, encoded by FRACYDRAFT_187842.
- an acyl-CoA + a sphinga-4,8-dienine => a (4E)-4-sphinga-4,8-dienine ceramide + CoA + H+ in the cytosol. RXN-20403, encoded by FRACYDRAFT_187842.
- an acyl-CoA + (4E,8Z)-sphinga-4,8-dienine => a (4E,8Z)-4-sphinga-4,8-dienine ceramide + CoA + H+ in the cytosol. RXN-20404, encoded by FRACYDRAFT_187842.
- an acyl-CoA + (4E,8E)-sphinga-4,8-dienine => a (4E,8E)-sphinga-4,8-dienine ceramide + CoA + H+ in the cytosol. RXN-20405, encoded by FRACYDRAFT_187842.
- an acyl-CoA + a sphingoid base => a ceramide + CoA + H+ in the cytosol. acyl-CoA:sphingosine N-acyltransferase, encoded by FRACYDRAFT_187842.
- 4-nitrocatecholsulfate + H2O => 4-nitrocatechol + sulfate + H+ in the cytosol. RXN-20165, encoded by FRACYDRAFT_240463 and FRACYDRAFT_234974 and FRACYDRAFT_240465 and FRACYDRAFT_264698.
- myristoyl-CoA + sphinganine => N-(myristoyl)-sphinganine + CoA + H+ in the cytosol. RXN-20368, encoded by FRACYDRAFT_187842.
- S-adenosyl-L-methionine <=> (R)-S-adenosyl-L-methionine in the cytosol. RXN-20459, no gene assigned.
- a 3-dehydrosphinganine + NADPH + H+ => a sphinganine + NADP+ in the cytosol. RXN-20505, encoded by FRACYDRAFT_223558.
- an N-stearoyl-phosphatidylethanolamine + H2O => stearoyl ethanolamide + a phosphatidate + H+ in the cytosol. RXN-20515, encoded by (FRACYDRAFT_141573) or (FRACYDRAFT_151604 and FRACYDRAFT_141573) or (FRACYDRAFT_151604).
- an N-oleoyl-phosphatidylethanolamine + H2O => oleoyl ethanolamide + a phosphatidate + H+ in the cytosol. RXN-20517, encoded by (FRACYDRAFT_141573) or (FRACYDRAFT_151604 and FRACYDRAFT_141573) or (FRACYDRAFT_151604).
- an N-linoleoyl-phosphatidylethanolamine + H2O => linoleoyl ethanolamide + a phosphatidate + H+ in the cytosol. RXN-20518, encoded by (FRACYDRAFT_141573) or (FRACYDRAFT_151604 and FRACYDRAFT_141573) or (FRACYDRAFT_151604).
- an 1-acyl-2-arachidonoyl-sn-glycerol + CDP-choline => a 1-acyl-2-arachidonoyl-phosphatidylcholine + CMP + H+ in the cytosol. RXN-20533, encoded by (FRACYDRAFT_164141) or (FRACYDRAFT_157815) or (FRACYDRAFT_180315) or (FRACYDRAFT_157499).
- a 1-acyl-2-arachidonoyl-phosphatidylcholine + H2O => a 1-acyl-2-arachidonoyl-sn-glycerol 3-phosphate + choline + H+ in the cytosol. phospholipase D/nuclease, encoded by (FRACYDRAFT_151604) or (FRACYDRAFT_151604 and FRACYDRAFT_141573) or (FRACYDRAFT_249291) or (FRACYDRAFT_190809).
- CTP + a 1-acyl-2-arachidonoyl-sn-glycerol 3-phosphate + H+ => a CDP-1-acyl-2-arachidonoyl-glycerol + diphosphate in the cytosol. phosphatidate cytidylyltransferase, encoded by (FRACYDRAFT_226363) or (FRACYDRAFT_229525) or (FRACYDRAFT_164141) or (FRACYDRAFT_157815) or (FRACYDRAFT_264457) or (FRACYDRAFT_232561) or (FRACYDRAFT_241099) or (FRACYDRAFT_143939) or (FRACYDRAFT_194734 and FRACYDRAFT_228581).
- 1-stearoyl-2-arachidonoyl-sn-glycero-3-phospho-1D-myo-inositol 4,5-biphosphate + H2O => 1-stearoyl-2-arachidonoyl-sn-glycerol + D-myo-inositol (1,4,5)-trisphosphate + H+ in the cytosol. RXN-20538, encoded by (FRACYDRAFT_267066) or (FRACYDRAFT_186252 and FRACYDRAFT_203452 and FRACYDRAFT_193320) or (FRACYDRAFT_186252) or (FRACYDRAFT_193320).
- a 2-lyso-(N-acyl)ethanolamine plasmalogen + H2O => a 1-O-(alk-1-enyl)-sn-3-phosphoglycerol + an N-acylethanolamine + H+ in the cytosol. RXN-20549, encoded by FRACYDRAFT_227483.
- an N-(acyl)ethanolamine plasmalogen + H2O => a 2-acyl-1-Z-alk-1-enyl-sn-glycerol 3-phosphoate + an N-acylethanolamine + H+ in the cytosol. RXN-20550, encoded by (FRACYDRAFT_151604) or (FRACYDRAFT_141573) or (FRACYDRAFT_151604 and FRACYDRAFT_141573).
- an sn-glycero-3-phospho-N-(acyl)ethanolamine + H2O => an N-acylethanolamine + sn-glycerol 3-phosphate + H+ in the cytosol. RXN-20557, encoded by FRACYDRAFT_147959.
- S-adenosyl-L-methionine + a [histone H3]-L-lysine-4 => S-adenosyl-L-homocysteine + a [histone H3]-N6-methyl-L-lysine-4 + H+ in the cytosol. RXN-20598, encoded by FRACYDRAFT_218739.
- 3 S-adenosyl-L-methionine + a [histone H3]-L-lysine-4 => 3 S-adenosyl-L-homocysteine + 3 H+ + a [histone H3] N6,N6,N6-trimethyl-L-lysine-4 in the cytosol. RXN-20616, encoded by (FRACYDRAFT_262378) or (FRACYDRAFT_181715) or (FRACYDRAFT_232197) or (FRACYDRAFT_196416) or (FRACYDRAFT_225175) or (FRACYDRAFT_143564 and FRACYDRAFT_153439) or (FRACYDRAFT_263982 and FRACYDRAFT_277593) or (FRACYDRAFT_161385) or (FRACYDRAFT_152933) or (FRACYDRAFT_261817) or (FRACYDRAFT_207621) or (FRACYDRAFT_155635 and FRACYDRAFT_155626) or (FRACYDRAFT_260166) or (FRACYDRAFT_195463) or (FRACYDRAFT_184723) or (FRACYDRAFT_144309 and FRACYDRAFT_182906) or (FRACYDRAFT_238689) or (FRACYDRAFT_144309 and FRACYDRAFT_182906 and FRACYDRAFT_218739) or (FRACYDRAFT_291573) or (FRACYDRAFT_234840) or (FRACYDRAFT_181541) or (FRACYDRAFT_188377 and FRACYDRAFT_188334) or (FRACYDRAFT_237714) or (FRACYDRAFT_250534) or (FRACYDRAFT_156509) or (FRACYDRAFT_155021) or (FRACYDRAFT_187522 and FRACYDRAFT_234898) or (FRACYDRAFT_155648 and FRACYDRAFT_155647) or (FRACYDRAFT_268800 and FRACYDRAFT_271804) or (FRACYDRAFT_191470) or (FRACYDRAFT_185575 and FRACYDRAFT_165607 and FRACYDRAFT_237802) or (FRACYDRAFT_182728) or (FRACYDRAFT_192471) or (FRACYDRAFT_231949) or (FRACYDRAFT_186017) or (FRACYDRAFT_196334) or (FRACYDRAFT_189362) or (FRACYDRAFT_263982) or (FRACYDRAFT_277593) or (FRACYDRAFT_271402) or (FRACYDRAFT_259554) or (FRACYDRAFT_267955) or (FRACYDRAFT_143531) or (FRACYDRAFT_190659 and FRACYDRAFT_232892) or (FRACYDRAFT_144309).
- 3 S-adenosyl-L-methionine + a [histone H3]-L-lysine-9 => 3 S-adenosyl-L-homocysteine + a [histone H3] N6,N6,N6-trimethyl-L-lysine-9 + 3 H+ in the cytosol. RXN-20617, encoded by (FRACYDRAFT_238689) or (FRACYDRAFT_144309 and FRACYDRAFT_182906 and FRACYDRAFT_218739) or (FRACYDRAFT_260166) or (FRACYDRAFT_181715) or (FRACYDRAFT_207621) or (FRACYDRAFT_184723) or (FRACYDRAFT_261817) or (FRACYDRAFT_186017) or (FRACYDRAFT_196334) or (FRACYDRAFT_181541) or (FRACYDRAFT_161385) or (FRACYDRAFT_189362) or (FRACYDRAFT_225175) or (FRACYDRAFT_263982 and FRACYDRAFT_277593) or (FRACYDRAFT_143564 and FRACYDRAFT_153439) or (FRACYDRAFT_234840) or (FRACYDRAFT_196416) or (FRACYDRAFT_152933) or (FRACYDRAFT_263982) or (FRACYDRAFT_195463) or (FRACYDRAFT_144309 and FRACYDRAFT_182906) or (FRACYDRAFT_277593) or (FRACYDRAFT_156509) or (FRACYDRAFT_271402) or (FRACYDRAFT_262378) or (FRACYDRAFT_259554) or (FRACYDRAFT_267955) or (FRACYDRAFT_143531) or (FRACYDRAFT_182728) or (FRACYDRAFT_155635 and FRACYDRAFT_155626) or (FRACYDRAFT_250534) or (FRACYDRAFT_190659 and FRACYDRAFT_232892) or (FRACYDRAFT_155021) or (FRACYDRAFT_232197) or (FRACYDRAFT_291573) or (FRACYDRAFT_144309) or (FRACYDRAFT_188377 and FRACYDRAFT_188334) or (FRACYDRAFT_237714) or (FRACYDRAFT_187522 and FRACYDRAFT_234898) or (FRACYDRAFT_155648 and FRACYDRAFT_155647) or (FRACYDRAFT_268800 and FRACYDRAFT_271804) or (FRACYDRAFT_191470) or (FRACYDRAFT_185575 and FRACYDRAFT_165607 and FRACYDRAFT_237802) or (FRACYDRAFT_192471) or (FRACYDRAFT_231949).
- 3 S-adenosyl-L-methionine + a [histone H3]-L-lysine-27 => a [histone H3] N6,N6,N6-trimethyl-L-lysine-27 + 3 H+ + 3 S-adenosyl-L-homocysteine in the cytosol. RXN-20618, encoded by (FRACYDRAFT_225175) or (FRACYDRAFT_152933) or (FRACYDRAFT_181715) or (FRACYDRAFT_182728) or (FRACYDRAFT_250534) or (FRACYDRAFT_207621) or (FRACYDRAFT_184723) or (FRACYDRAFT_161385) or (FRACYDRAFT_144309 and FRACYDRAFT_182906 and FRACYDRAFT_218739) or (FRACYDRAFT_195463) or (FRACYDRAFT_156509) or (FRACYDRAFT_260166) or (FRACYDRAFT_192471) or (FRACYDRAFT_261817) or (FRACYDRAFT_262378) or (FRACYDRAFT_263982 and FRACYDRAFT_277593) or (FRACYDRAFT_291573) or (FRACYDRAFT_143564 and FRACYDRAFT_153439) or (FRACYDRAFT_155635 and FRACYDRAFT_155626) or (FRACYDRAFT_234840) or (FRACYDRAFT_144309 and FRACYDRAFT_182906) or (FRACYDRAFT_196416) or (FRACYDRAFT_231949) or (FRACYDRAFT_232197) or (FRACYDRAFT_263982) or (FRACYDRAFT_277593) or (FRACYDRAFT_271402) or (FRACYDRAFT_186017) or (FRACYDRAFT_259554) or (FRACYDRAFT_267955) or (FRACYDRAFT_143531) or (FRACYDRAFT_238689) or (FRACYDRAFT_196334) or (FRACYDRAFT_181541) or (FRACYDRAFT_189362) or (FRACYDRAFT_190659 and FRACYDRAFT_232892) or (FRACYDRAFT_155021) or (FRACYDRAFT_144309) or (FRACYDRAFT_188377 and FRACYDRAFT_188334) or (FRACYDRAFT_237714) or (FRACYDRAFT_187522 and FRACYDRAFT_234898) or (FRACYDRAFT_155648 and FRACYDRAFT_155647) or (FRACYDRAFT_268800 and FRACYDRAFT_271804) or (FRACYDRAFT_191470) or (FRACYDRAFT_185575 and FRACYDRAFT_165607 and FRACYDRAFT_237802).
- 3 S-adenosyl-L-methionine + a [histone H3]-L-lysine-79 => 3 S-adenosyl-L-homocysteine + a [histone H3] N6,N6,N6-trimethyl-L-lysine-79 + 3 H+ in the cytosol. RXN-20620, encoded by (FRACYDRAFT_181541) or (FRACYDRAFT_188377 and FRACYDRAFT_188334) or (FRACYDRAFT_144309 and FRACYDRAFT_182906 and FRACYDRAFT_218739) or (FRACYDRAFT_237714) or (FRACYDRAFT_250534) or (FRACYDRAFT_156509) or (FRACYDRAFT_225175) or (FRACYDRAFT_181715) or (FRACYDRAFT_161385) or (FRACYDRAFT_261817) or (FRACYDRAFT_263982 and FRACYDRAFT_277593) or (FRACYDRAFT_152933) or (FRACYDRAFT_155021) or (FRACYDRAFT_232197) or (FRACYDRAFT_260166) or (FRACYDRAFT_262378) or (FRACYDRAFT_207621) or (FRACYDRAFT_187522 and FRACYDRAFT_234898) or (FRACYDRAFT_195463) or (FRACYDRAFT_155648 and FRACYDRAFT_155647) or (FRACYDRAFT_184723) or (FRACYDRAFT_268800 and FRACYDRAFT_271804) or (FRACYDRAFT_191470) or (FRACYDRAFT_196416) or (FRACYDRAFT_155635 and FRACYDRAFT_155626) or (FRACYDRAFT_185575 and FRACYDRAFT_165607 and FRACYDRAFT_237802) or (FRACYDRAFT_182728) or (FRACYDRAFT_192471) or (FRACYDRAFT_291573) or (FRACYDRAFT_143564 and FRACYDRAFT_153439) or (FRACYDRAFT_234840) or (FRACYDRAFT_144309 and FRACYDRAFT_182906) or (FRACYDRAFT_231949) or (FRACYDRAFT_263982) or (FRACYDRAFT_277593) or (FRACYDRAFT_271402) or (FRACYDRAFT_186017) or (FRACYDRAFT_259554) or (FRACYDRAFT_267955) or (FRACYDRAFT_143531) or (FRACYDRAFT_238689) or (FRACYDRAFT_196334) or (FRACYDRAFT_189362) or (FRACYDRAFT_190659 and FRACYDRAFT_232892) or (FRACYDRAFT_144309).
- protoheme + geranylgeranyl diphosphate + H2O => ferroheme oP2 + diphosphate in the cytosol. RXN-20645, encoded by FRACYDRAFT_271325.
- a phytosphingosine + ATP => a phytosphingosine 1-phosphate + ADP + H+ in the cytosol. RXN-20648, encoded by FRACYDRAFT_277329.
- 2-hydroxy-dADP + H2O => 2-hydroxy-dAMP + phosphate + H+ in the cytosol. RXN-20669, encoded by (FRACYDRAFT_186232) or (FRACYDRAFT_162205) or (FRACYDRAFT_186707 and FRACYDRAFT_235751) or (FRACYDRAFT_235751).
- a reduced glutaredoxin + an organic hydroperoxide => an oxidized glutaredoxin + H2O + an alcohol in the cytosol. RXN-20687, encoded by (FRACYDRAFT_287522) or (FRACYDRAFT_287525) or (FRACYDRAFT_287504) or (FRACYDRAFT_228123) or (FRACYDRAFT_244384 and FRACYDRAFT_259160) or (FRACYDRAFT_192048 and FRACYDRAFT_287504) or (FRACYDRAFT_269732) or (FRACYDRAFT_263017) or (FRACYDRAFT_228123 and FRACYDRAFT_192048 and FRACYDRAFT_269732 and FRACYDRAFT_287504).
- a [lipoyl-carrier protein]-N6-[(R)-dihydrolipoyl]-L-lysine + an organic hydroperoxide => a [lipoyl-carrier protein]-N6-[(R)-lipoyl]-L-lysine + H2O + an alcohol in the cytosol. RXN-20690, encoded by (FRACYDRAFT_287525) or (FRACYDRAFT_287522) or (FRACYDRAFT_269732) or (FRACYDRAFT_263017) or (FRACYDRAFT_228123) or (FRACYDRAFT_228123 and FRACYDRAFT_192048 and FRACYDRAFT_269732 and FRACYDRAFT_287504) or (FRACYDRAFT_287504) or (FRACYDRAFT_244384 and FRACYDRAFT_259160) or (FRACYDRAFT_192048 and FRACYDRAFT_287504).
- 4-nitrophenyl butanoate + H2O => 4-nitrophenol + butanoate + 2 H+ in the cytosol. RXN-20738, encoded by FRACYDRAFT_238188.
- 4-nitrophenyl palmitate + H2O => 2 H+ + 4-nitrophenol + palmitate in the cytosol. RXN-20739, encoded by FRACYDRAFT_238188.
- phenyl acetate + H2O => phenol + acetate + H+ in the cytosol. aryl-ester hydrolase, encoded by FRACYDRAFT_238188.
- 2 a siderophore-bound Fe(III) + NADH + H+ => 2 a siderophore + NAD+ + 2 Fe2+ in the cytosol. ferric-chelate reductase, encoded by (FRACYDRAFT_232972) or (FRACYDRAFT_250055 and FRACYDRAFT_252645) or (FRACYDRAFT_183898) or (FRACYDRAFT_238397 and FRACYDRAFT_238487 and FRACYDRAFT_227601).
- Fe3+ + a reduced c-type cytochrome <=> Fe2+ + an oxidized c-type cytochrome in the cytosol. ferrocytochrome-c:Fe3+ oxidoreductase, encoded by FRACYDRAFT_271841.
- L-ascorbate + 2 an oxidized c-type cytochrome => dehydroascorbate + 2 a reduced c-type cytochrome + 2 H+ in the cytosol. RXN-12876, no gene assigned.
- hydrogen peroxide + 2 a reduced c-type cytochrome + 2 H+ => 2 H2O + 2 an oxidized c-type cytochrome in the cytosol. apocytochrome c peroxidase, encoded by (FRACYDRAFT_287484) or (FRACYDRAFT_209911) or (FRACYDRAFT_173923) or (FRACYDRAFT_209911 and FRACYDRAFT_287484) or (FRACYDRAFT_269869) or (FRACYDRAFT_228123 and FRACYDRAFT_192048 and FRACYDRAFT_269732 and FRACYDRAFT_287504) or (FRACYDRAFT_164268).
- L-galactono-1,4-lactone + 4 an oxidized c-type cytochrome => dehydroascorbate + 4 a reduced c-type cytochrome + 5 H+ in the cytosol. L-galactonolactone dehydrogenase, encoded by (FRACYDRAFT_227121 and FRACYDRAFT_224930) or (FRACYDRAFT_260471).
- dehydroascorbate + H2O + H+ => dehydroascorbate (bicyclic form) in the cytosol. RXN-12862, no gene assigned.
- dehydroascorbate (bicyclic form) => H+ + 2,3-didehydro-L-gulonate in the cytosol. dehydroascorbate hydrolase, no gene assigned.
- 4 Fe2+ + 4 H+ + dioxygen => 4 Fe3+ + 2 H2O in the cytosol. Fe(II):oxygen oxidoreductase, encoded by FRACYDRAFT_177808.
- ampicillin + H2O => (4S)-2-[(S)-[(2R)-2-amino-2-phenylacetamido](carboxylato)methyl]-5,5-dimethyl-1,3-thiazolidine-4-carboxylate + H+ in the cytosol. beta-lactamase/transpeptidase-like protein, encoded by (FRACYDRAFT_261883) or (FRACYDRAFT_233130) or (FRACYDRAFT_243948) or (FRACYDRAFT_241537) or (FRACYDRAFT_240993).
- a (2E,4E)-2,4-dienoyl-CoA + NADPH + H+ => a (2E)-2-enoyl-CoA + NADP+ in the cytosol. 2,4-dienoyl-CoA reductase (NADPH), encoded by (FRACYDRAFT_212175) or (FRACYDRAFT_175014) or (FRACYDRAFT_261662).
- NADPH + H+ + a (2E,4Z)-2,4-dienoyl-CoA => a (2E)-2-enoyl-CoA + NADP+ in the cytosol. RXN-20995, encoded by (FRACYDRAFT_212175) or (FRACYDRAFT_175014) or (FRACYDRAFT_261662).
- hydroxypyruvate + CoA + NAD+ => glycolyl-CoA + CO2 + NADH in the cytosol. pyruvate dehydrogenase, encoded by (FRACYDRAFT_187383) or (FRACYDRAFT_225175) or (FRACYDRAFT_180836).
- glycolyl-CoA + L-carnitine <=> CoA + O-glycolyl-L-carnitine in the cytosol. carnitine acetyl transferase, encoded by (FRACYDRAFT_156300) or (FRACYDRAFT_179105).
- a 6,7-dihydropteridine => a 7,8-dihydropteridine in the cytosol. RXN-21230, no gene assigned.
- a purine base lesion in DNA + H2O => a [DNA]-nucleotide-3'-phosphate + a 5'-phospho-[DNA] + 4-oxo-2-pentenal + a modified nucleobase in the cytosol. RXN-21266, encoded by (FRACYDRAFT_149688) or (FRACYDRAFT_186086) or (FRACYDRAFT_187316) or (FRACYDRAFT_272269) or (FRACYDRAFT_263506).
- menaquinone-9 [cytosol] + 5 H+ [cytosol] + NADH [cytosol] => 4 H+ [extracellular] + menaquinol-9 [cytosol] + NAD+ [cytosol]. RXN-21415, encoded by (FRACYDRAFT_191854) or (FRACYDRAFT_234556) or (FRACYDRAFT_291502) or (FRACYDRAFT_170047) or (FRACYDRAFT_205063) or (FRACYDRAFT_211896) or (FRACYDRAFT_278067) or (FRACYDRAFT_191160) or (FRACYDRAFT_259027) or (FRACYDRAFT_268581) or (FRACYDRAFT_273772) or (FRACYDRAFT_145259) or (FRACYDRAFT_145023) or (FRACYDRAFT_211175) or (FRACYDRAFT_261438) or (FRACYDRAFT_183388) or (FRACYDRAFT_171138) or (FRACYDRAFT_238009) or (FRACYDRAFT_231923) or (FRACYDRAFT_269458) or (FRACYDRAFT_261438 and FRACYDRAFT_205063 and FRACYDRAFT_191160) or (FRACYDRAFT_184447) or (FRACYDRAFT_137231) or (FRACYDRAFT_188848) or (FRACYDRAFT_179072).
- glutaramate + H2O => glutarate + ammonium in the cytosol. RXN-21417, encoded by (FRACYDRAFT_259866) or (FRACYDRAFT_178544) or (FRACYDRAFT_271202).
- N-acetyl-β-D-glucosaminyl-(1 → 4)-N-acetyl-β-D-muramate + H2O => N-acetyl-β-D-glucosamine + N-acetyl-D-muramate in the cytosol. putative beta-N-acetylhexosaminidase, encoded by FRACYDRAFT_138760.
- menaquinone-9 + NADH + H+ => menaquinol-9 + NAD+ in the cytosol. RXN-21546, encoded by (FRACYDRAFT_191160) or (FRACYDRAFT_261438) or (FRACYDRAFT_205063) or (FRACYDRAFT_269458) or (FRACYDRAFT_261438 and FRACYDRAFT_205063 and FRACYDRAFT_191160) or (FRACYDRAFT_208302) or (FRACYDRAFT_137231) or (FRACYDRAFT_259782).
- chenodeoxycholate + a reduced [NADPH-hemoprotein reductase] + dioxygen => cholate + an oxidized [NADPH-hemoprotein reductase] + H2O in the cytosol. RXN-21856, encoded by FRACYDRAFT_247905.
- angiotensin-2 + H2O => angiotensin-3 + L-aspartate in the cytosol. putative aspartyl aminopeptidase, encoded by (FRACYDRAFT_195912 and FRACYDRAFT_182384) or (FRACYDRAFT_188719) or (FRACYDRAFT_195912) or (FRACYDRAFT_182384).
- 11β-hydroxytestosterone + NAD+ <=> 11β-hydroxyandrostenedione + NADH + H+ in the cytosol. 11beta,17beta-dihydroxy-4-androsten-3-one:NAD+ 17-oxidoreductase, encoded by (FRACYDRAFT_274358 and FRACYDRAFT_232706) or (FRACYDRAFT_233855) or (FRACYDRAFT_160914).
- 11-oxotestosterone + NAD+ <=> 11-oxoandrostenedione + NADH + H+ in the cytosol. RXN-22015, encoded by (FRACYDRAFT_274358 and FRACYDRAFT_232706) or (FRACYDRAFT_233855) or (FRACYDRAFT_160914).
- 5α-dihydrotestosterone + NAD+ <=> 5α-androstanedione + NADH + H+ in the cytosol. RXN-22016, encoded by (FRACYDRAFT_274358 and FRACYDRAFT_232706) or (FRACYDRAFT_233855) or (FRACYDRAFT_160914).
- 11β-hydroxydihydrotestosterone + NAD+ => 11β-hydroxy-5α-androstanedione + NADH + H+ in the cytosol. RXN-22022, encoded by (FRACYDRAFT_274358 and FRACYDRAFT_232706) or (FRACYDRAFT_233855) or (FRACYDRAFT_160914).
- arachidonoyl-CoA + L-carnitine => O-arachidonyl-L-carnitine + CoA in the cytosol. RXN-22185, encoded by (FRACYDRAFT_195876) or (FRACYDRAFT_206381).
- hydrosulfide <=> S2- + H+ in the cytosol. RXN-22287, no gene assigned.
- dihydrogen phosphate <=> phosphate + H+ in the cytosol. RXN-22388, no gene assigned.
- ATP [cytosol] + antimonous acid [cytosol] + H2O [cytosol] => ADP [cytosol] + phosphate [cytosol] + antimonous acid [extracellular] + H+ [cytosol]. RXN-22389, encoded by (FRACYDRAFT_268898) or (FRACYDRAFT_208526) or (FRACYDRAFT_157498) or (FRACYDRAFT_188827 and FRACYDRAFT_208526) or (FRACYDRAFT_188827).
- hydroxyacetone + NADPH + H+ => (S)-propane-1,2-diol + NADP+ in the cytosol. RXN-22516, encoded by (FRACYDRAFT_182665) or (FRACYDRAFT_212339) or (FRACYDRAFT_210046) or (FRACYDRAFT_264185).
- a peptidoglycan + H2O => a peptidoglycan with N-acetyl-β-D-glucosamine at the reducing end + a peptidoglycan with N-acetylmuramoyl-pentapeptide at the non-reducing end in the cytosol. putative beta-N-acetylhexosaminidase, encoded by FRACYDRAFT_138760.
- linarin + H2O => tilianin + β-L-rhamnopyranose in the cytosol. RXN-22602, encoded by FRACYDRAFT_237871.
- UDP-N-acetyl-α-D-muramoyl-L-alanyl-γ-D-glutamyl-meso-2,6-diaminopimeloyl-D-alanyl-D-lactate + di-trans,octa-cis-undecaprenyl phosphate => Und-PP-Mur2Ac-L-Ala-γ-D-Glu-DAP-D-Ala-D-Lac + UMP in the cytosol. RXN-22610, encoded by FRACYDRAFT_268264.
- a peptidoglycan (L. plantarum) + H2O => a peptidoglycan with N-acetyl-β-D-glucosamine at the reducing end (L. plantarum) + a peptidoglycan with N-acetylmuramoyl-pentadepsipeptide at the non-reducing end (L. plantarum) in the cytosol. putative beta-N-acetylhexosaminidase, encoded by FRACYDRAFT_138760.
- benzyl alcohol + NADP+ <=> benzaldehyde + NADPH + H+ in the cytosol. RXN-22623, encoded by FRACYDRAFT_181253 and FRACYDRAFT_267482 and FRACYDRAFT_224007.
- a (2E)-unsaturated fatty acid + a soluble [acyl-carrier protein] + ATP => diphosphate + a (2E)-unsaturated fatty acyl-[acp] + AMP in the cytosol. RXN-22671, encoded by (FRACYDRAFT_208444) or (FRACYDRAFT_186644 and FRACYDRAFT_173378).
- a (3R)-3-isocyanyl-fatty acid + a soluble [acyl-carrier protein] + ATP => diphosphate + a (3R)-3-isocyanyl-fatty acyl-[acp] + AMP in the cytosol. RXN-22676, encoded by (FRACYDRAFT_208444) or (FRACYDRAFT_186644 and FRACYDRAFT_173378).
- folate + NADPH + H+ => 7,8-dihydrofolate monoglutamate + NADP+ in the cytosol. dihydrofolate reductase, encoded by (FRACYDRAFT_267679) or (FRACYDRAFT_237751) or (FRACYDRAFT_157897) or (FRACYDRAFT_241673) or (FRACYDRAFT_180826) or (FRACYDRAFT_258999).
- 7,8-dihydrofolate monoglutamate + NADPH + H+ => 5,6,7,8-tetrahydrofolate + NADP+ in the cytosol. dihydrofolate reductase, encoded by (FRACYDRAFT_267679) or (FRACYDRAFT_237751) or (FRACYDRAFT_241673) or (FRACYDRAFT_157897) or (FRACYDRAFT_180826) or (FRACYDRAFT_258999).
- D-erythrose 4-phosphate <=> D-threose 4-phosphate in the cytosol. Ribulose-phosphate 3-epimerase, encoded by (FRACYDRAFT_259733) or (FRACYDRAFT_224823) or (FRACYDRAFT_185794) or (FRACYDRAFT_224823 and FRACYDRAFT_254523 and FRACYDRAFT_259733) or (FRACYDRAFT_254523).
- L-Arabinofuranose <=> L-ribulofuranose in the cytosol. xylose isomerase, encoded by FRACYDRAFT_261602.
- L-ribulofuranose <=> β-L-ribofuranse in the cytosol. xylose isomerase, encoded by FRACYDRAFT_261602.
- β-D-glucosyl-N-hexadecanoylsphingosine + H2O => N-hexadecanoylsphingosine + D-glucopyranose in the cytosol. RXN-22895, encoded by FRACYDRAFT_156475.
- β-D-glucosyl-(1↔1')-N-hexadecanoylsphinganine + H2O => N-(hexadecanoyl)-sphinganine + Galactose in the cytosol. RXN-22897, encoded by FRACYDRAFT_156475.
- S-adenosyl-L-methionine + a pseudouridine in rRNA => S-adenosyl-L-homocysteine + an N1-methyl-pseudouridine in rRNA + H+ in the cytosol. RXN-22909, encoded by FRACYDRAFT_161986.
- 2-dehydropantoate + NADH + H+ => (S)-pantoate + NAD+ in the cytosol. ketopantoate reductase, encoded by (FRACYDRAFT_184794) or (FRACYDRAFT_250520) or (FRACYDRAFT_186364) or (FRACYDRAFT_180278) or (FRACYDRAFT_246694).
- S-geranylgeranyl-L-cysteine + dioxygen + H2O => geranylgeranal + L-cysteine + hydrogen peroxide in the cytosol. RXN-22920, encoded by FRACYDRAFT_249558 and FRACYDRAFT_260361.
- geranylgeranyl diphosphate + a protein that ends with a CaaL sequence => a geranylgeranylated protein that ends with a CaaL sequence + diphosphate in the cytosol. geranylgeranyl transferase type ii beta subunit, encoded by (FRACYDRAFT_159653) or (FRACYDRAFT_238070) or (FRACYDRAFT_159540) or (FRACYDRAFT_260174).